L-arginine degradation via ADI pathway in Henriciella mobilis

Class: Amino-acid degradation. Proteins placed by automatic annotation (unreviewed entries).

Sub-pathway: carbamoyl phosphate from L-arginine
Step 1 of 2: arginine deiminase (EC 3.5.3.6). Genes: arcA (D1223_16070, A0A399R8Y1)
  L-arginine + H2O = L-citrulline + NH4(+) [RHEA:19597]
